Organism: Oryza barthii. Proteins placed by automatic annotation (unreviewed entries).

Sub-pathway: myo-inositol from D-glucose 6-phosphate
Step 1 of 2: inositol-3-phosphate synthase (EC 5.5.1.4). Genes: OBART03G06720 (A0A0D3FEW4), OBART10G07720 (A0A0D3HCX1)
  D-glucose 6-phosphate = 1D-myo-inositol 3-phosphate [RHEA:10716]
Step 2 of 2: inositol-phosphate phosphatase (EC 3.1.3.25). Genes: OBART03G24610 (A0A0D3FKV4)
  a myo-inositol phosphate + H2O = myo-inositol + phosphate [RHEA:24056]

Pathway: myo-inositol biosynthesis (polyol metabolism) in Oryza barthii.
